Organism: Chelatococcus CO-6, genome GCF_001271345.1 (Alphaproteobacteria); 7 of 16 orthologous groups of one pathway present.

- RpoA, DNA-directed RNA polymerase, alpha subunit/40 kD subunit (COG0202): AL346_RS00440 (WP_019403799.1, 338 aa)
- RpoB, DNA-directed RNA polymerase, beta subunit/140 kD subunit (COG0085): AL346_RS00595 (WP_019400025.1, 1373 aa)
- RpoC, DNA-directed RNA polymerase, beta' subunit/160 kD subunit (COG0086): AL346_RS00590 (WP_053193119.1, 1397 aa)
- RpoD, DNA-directed RNA polymerase, sigma subunit (sigma70/sigma32) (COG0568): AL346_RS02175 (WP_019401671.1, 664 aa), AL346_RS02930 (WP_019403920.1, 301 aa)
- RpoE, DNA-directed RNA polymerase specialized sigma subunit, sigma24 family (COG1595): AL346_RS03915 (WP_019402881.1, 187 aa), AL346_RS03940 (WP_026015256.1, 271 aa), AL346_RS08110 (WP_019404842.1, 307 aa), AL346_RS19510 (WP_019401913.1, 195 aa), AL346_RS20540 (WP_245258875.1, 175 aa), AL346_RS20630 (WP_053194107.1, 295 aa), AL346_RS20925 (WP_026014832.1, 184 aa), AL346_RS21545 (WP_019403485.1, 182 aa), AL346_RS23190 (WP_040404480.1, 180 aa), AL346_RS23330 (WP_019404881.1, 166 aa), AL346_RS23995 (WP_019402069.1, 206 aa)
- RpoN, DNA-directed RNA polymerase specialized sigma subunit, sigma54 homolog (COG1508): AL346_RS03605 (WP_019404257.1, 515 aa)
- RpoZ, DNA-directed RNA polymerase, subunit K/omega (COG1758): AL346_RS14920 (WP_019401518.1, 127 aa)
Not found in this genome: RpoE (COG3343), RpoEps (COG5503), RpoF (COG1460), FliA (COG1191), RPB5 (COG2012), RPB7 (COG1095), RPB9 (COG1594), RPB11 (COG1761), RPC10 (COG1996)

Pathway or system: RNA polymerase.
